Histidine metabolism in Enterococcus flavescens ERR2221217
Subsystem of AGORA2 Enterococcus flavescens ERR2221217, a genome-scale metabolic model of Enterococcus flavescens ERR2221217, version 2.01. It holds 10 reactions and 10 genes.

1. ATP phosphoribosyltransferase (ATPPRT), EC 2.4.2.17
   ATP + 5-Phospho-alpha-D-ribose 1-diphosphate -> Diphosphate + 1-(5-Phosphoribosyl)-ATP  (cytosol)
   Genes: ERR2221217.contigs.RAST.CDS.2955 or (unknown gene and ERR2221217.contigs.RAST.CDS.2955)

2. phosphoribosyl-ATP pyrophosphatase (PRATPP), EC 3.6.1.31
   H2O + 1-(5-Phosphoribosyl)-ATP -> H+ + Diphosphate + 1-(5-Phosphoribosyl)-AMP  (cytosol)
   Genes: ERR2221217.contigs.RAST.CDS.2948 and ERR2221217.contigs.RAST.CDS.2948

3. phosphoribosyl-AMP cyclohydrolase (PRAMPC), EC 3.5.4.19
   H2O + 1-(5-Phosphoribosyl)-AMP -> 1-(5-Phosphoribosyl)-5-[(5-phosphoribosylamino)methylideneamino]imidazole-4-carboxamide  (cytosol)
   Genes: ERR2221217.contigs.RAST.CDS.2948 and ERR2221217.contigs.RAST.CDS.2948

4. 1-(5-phosphoribosyl)-5-[(5-phosphoribosylamino)methylideneamino)imidazole-4-carboxamide isomerase (PRMICI), EC 5.3.1.16
   1-(5-Phosphoribosyl)-5-[(5-phosphoribosylamino)methylideneamino]imidazole-4-carboxamide <-> 5-[(5-phospho-1-deoxyribulos-1-ylamino)methylideneamino]-1-(5-phosphoribosyl)imidazole-4-carboxamide  (cytosol)
   Genes: ERR2221217.contigs.RAST.CDS.2950

5. Imidazole-glycerol-3-phosphate synthase (IG3PS), EC 2.4.2.-
   L-glutamine + 5-[(5-phospho-1-deoxyribulos-1-ylamino)methylideneamino]-1-(5-phosphoribosyl)imidazole-4-carboxamide -> 5-Amino-1-(5-Phospho-D-ribosyl)imidazole-4-carboxamide + D-erythro-1-(Imidazol-4-yl)glycerol 3-phosphate + L-glutamate + H+  (cytosol)
   Genes: ERR2221217.contigs.RAST.CDS.2949 and ERR2221217.contigs.RAST.CDS.2951

6. imidazoleglycerol-phosphate dehydratase (IGPDH), EC 4.2.1.19
   D-erythro-1-(Imidazol-4-yl)glycerol 3-phosphate -> H2O + 3-(Imidazol-4-yl)-2-oxopropyl phosphate  (cytosol)
   Genes: ERR2221217.contigs.RAST.CDS.2952

7. Histidinol-phosphate aminotransferase (EC 2.6.1.9) (HSTPTr)
   2-Oxoglutarate + L-Histidinol phosphate <-> L-glutamate + 3-(Imidazol-4-yl)-2-oxopropyl phosphate  (cytosol)
   Genes: ERR2221217.contigs.RAST.CDS.2953 and unknown gene

8. histidinol-phosphatase (HISTP), EC 3.1.3.15
   H2O + L-Histidinol phosphate -> L-Histidinol + phosphate  (cytosol)
   Genes: ERR2221217.contigs.RAST.CDS.1214 or ERR2221217.contigs.RAST.CDS.1461

9. L-histidinol:NAD+ oxidoreductase (HISTDOX)
   L-Histidinol + NAD+ <-> H+ + L-Histidinal + NADH  (cytosol)
   Genes: ERR2221217.contigs.RAST.CDS.2954

10. L-histidinal:NAD+ oxidoreductase (HISTLOX)
   H2O + L-Histidinal + NAD+ -> 2 H+ + L-histidine + NADH  (cytosol)
   Genes: ERR2221217.contigs.RAST.CDS.2954